EMBL GEMs Treponema porcinum ATCC BAA 908: Polyprenyl Metabolism
Organism: Treponema porcinum ATCC BAA 908
4 reactions and 1 gene.
The model file names no subsystems; reactions are grouped by the subsystem or pathway that their identifiers have in BiGG, VMH, KEGG or MetaCyc, so a group may be only a fragment of its pathway.

- Farnesyl diphosphate + 7 Isopentenyl diphosphate => 7 Diphosphate + (E,E,E,E,E,E,E,Z,Z) Decaprenyl diphosphate in the cytosol. DCPDPS, no gene assigned.
- Isopentenyl diphosphate + (E,E,E,E,E,E,E,Z,Z) Decaprenyl diphosphate => Diphosphate + Undecaprenyl diphosphate in the cytosol. UDPDPS2, encoded by uppS [WP_078933721_1].
- Farnesyl diphosphate + 7 Isopentenyl diphosphate => 7 Diphosphate + All trans Decaprenyl diphosphate in the cytosol. Decaprenyl synthase (EC 2.5.1.91), no gene assigned.
- Isopentenyl diphosphate + All trans Decaprenyl diphosphate => Diphosphate + Undecaprenyl diphosphate in the cytosol. Undecaprenyl-diphosphate synthase, encoded by uppS [WP_078933721_1].